CoA synthesis in Streptococcus thoraltensis DSM 12221
Subsystem of AGORA2 Streptococcus thoraltensis DSM 12221, a genome-scale metabolic model of Streptococcus thoraltensis DSM 12221, version 2.01. It holds 9 reactions and 8 genes.

1. 2 dehydropantoate formaldehyde lyase 3 methyl 2 oxobutanoate forming (2DHPL)
   2-Dehydropantoate <=> 3-methyl-2-oxobutanoate + formaldehyde  (cytosol)
   Genes: g.29709.CDS.2011

2. acyl-carrier protein synthase (ACPS1), EC 2.7.8.7
   apoprotein + Coenzyme A => acyl carrier protein + proton + adenosine 3,5-bismonophosphate(4-)  (cytosol)
   Genes: g.29709.CDS.1515

3. Pantothenate Kinase (PNTK), EC 2.7.1.33
   ATP + (R)-Pantothenate => D-4-Phosphopantothenate + ADP + proton  (cytosol)
   Genes: 1123318.3.63_7.peg

4. Phosphopantothenate-Cysteine Ligase (PPNCL3), EC 6.3.2.-, 6.3.2.5
   D-4-Phosphopantothenate + ATP + L-cysteine => N-((R)-4-Phosphopantothenoyl)-L-cysteine + AMP + proton + Diphosphate  (cytosol)
   Genes: 1123318.3.peg.35

5. Phosphopantothenoylcysteine Decarboxylase (PPCDC), EC 4.1.1.36
   N-((R)-4-Phosphopantothenoyl)-L-cysteine + proton => Carbon dioxide + Pantetheine 4-phosphate  (cytosol)
   Genes: 1123318.3.36.peg

6. Phosphopantetheine Adenylyltransferase (Ec 2.7.7.3) (PTPAT)
   ATP + proton + Pantetheine 4-phosphate => Dephospho-CoA + Diphosphate  (cytosol)
   Genes: 1123318.3.942_15.peg

7. Dephospho Coenzyme A Kinase (DPCOAK), EC 2.7.1.24
   ATP + Dephospho-CoA => ADP + Coenzyme A + proton  (cytosol)
   Genes: 1123318.3.968_12.peg

8. ATP:Pantothenate 4-Phosphotransferase (r0578), EC 2.7.1.33
   ATP + pantetheine <=> ADP + proton + Pantetheine 4-phosphate  (cytosol)
   Genes: 1123318.3.63_7.peg

9. (R)-4-Phosphopantothenate:L-Cysteine Ligase Ec:6.3.2.5 (r0671)
   D-4-Phosphopantothenate + CTP + L-cysteine => N-((R)-4-Phosphopantothenoyl)-L-cysteine + CMP + proton + Diphosphate  (cytosol)
   Genes: 1123318.3.35.peg

Genes: g.29709.CDS.2011, g.29709.CDS.1515, 1123318.3.968_12.peg, 1123318.3.63_7.peg, 1123318.3.36.peg, 1123318.3.peg.35, 1123318.3.942_15.peg, 1123318.3.35.peg